Predicted complex CEP83-NME8-POTEB-POTEB3 and others
Organism: Homo sapiens
Complex Portal accession: CPX-20594

Components:
1. POTEB (POTE ankyrin domain family member B, UniProt A0A0A6YYL3)
2. POTEB3 (POTE ankyrin domain family member B3, UniProt A0JP26)
3. POTEC (POTE ankyrin domain family member C, UniProt B2RU33)
4. TRIM23 (E3 ubiquitin-protein ligase TRIM23, UniProt P36406)
5. POTED (POTE ankyrin domain family member D, UniProt Q86YR6)
6. NME8 (Protein NME8, UniProt Q8N427)
7. REPIN1 (DNA-binding protein REPIN1, UniProt Q9BWE0)
8. CEP83 (Centrosomal protein of 83 kDa, UniProt Q9Y592)

hu.MAP: huMAP3_11704.1
Evidence: machine learning method evidence used in automatic assertion (ECO:0008004)